Poly-(R)-3-hydroxybutanoate biosynthesis in Natrinema versiforme JCM 10478

Class: Biopolymer metabolism. Proteins placed by automatic annotation (unreviewed entries).

Other members. Genes: C489_11375 (L9Y063)
